A KEGG organism pathway
Organism: Oncorhynchus keta (chum salmon) (Eukaryotes > Animals > Fishes > other Teleostei)
The steps and any description are KEGG's general ones. This genome's genes are matched to them by orthology.

Genes
118373589: ATPase GET3 [K01551; EC 7.3.2.7, 7.3.-.-]
118376595: ATPase GET3-like [K01551; EC 7.3.2.7, 7.3.-.-]
srp19 (118387881): signal recognition particle subunit SRP19 [K03105]
118362738: signal recognition particle 54 kDa protein [K03106; EC 3.6.5.4]
118368105: signal recognition particle 54 kDa protein [K03106; EC 3.6.5.4]
118386955: signal recognition particle subunit SRP9 [K03109]
srp9 (118398608): signal recognition particle subunit SRP9 [K03109]
oxa1l (118392740): YidC/Oxa1 family membrane protein insertase [K03217]
118369722: protein transport protein Sec61 subunit gamma [K07342]
hspa5 (118385288): endoplasmic reticulum chaperone BiP [K09490; EC 5.6.1.10]
118387532: endoplasmic reticulum chaperone BiP-like [K09490; EC 5.6.1.10]
sec63 (118382001): translocation protein SEC63 [K09540]
118400996: mitochondrial inner membrane protease subunit 2 [K09648; EC 3.4.21.-]
118388402: protein transport protein Sec61 subunit alpha [K10956]
srprb (118374807): signal recognition particle receptor subunit beta [K12272]
118387637: signal recognition particle receptor subunit beta-like [K12272]
118402312: translocation protein SEC62-like [K12275]
118388448: signal peptidase complex subunit 1 [K12946; EC 3.4.-.-]
spcs1 (118400176): signal peptidase complex subunit 1 [K12946; EC 3.4.-.-]
118363023: signal peptidase complex subunit 3 [K12948; EC 3.4.-.-]
sec11a (118360869): signal peptidase complex catalytic subunit SEC11A [K13280; EC 3.4.21.89]
118375494: signal peptidase complex catalytic subunit SEC11A-like isoform X1 [K13280; EC 3.4.21.89]
srpra (118396869): signal recognition particle receptor subunit alpha [K13431]
118387842: small glutamine-rich tetratricopeptide repeat-containing protein alpha-like [K16365]
118401488: small glutamine-rich tetratricopeptide repeat-containing protein alpha-like [K16365]
118390123: guided entry of tail-anchored proteins factor 1-like isoform X2 [K22384]
118357522: Golgi to ER traffic protein 4 homolog [K23387]
get4 (118367854): Golgi to ER traffic protein 4 homolog [K23387]
118358324: ubiquitin-like protein 4A-B [K23388]
118393189: ubiquitin-like protein 4A-A [K23388]
118364361: LOW QUALITY PROTEIN: large proline-rich protein BAG6-like [K23390]
118367413: large proline-rich protein BAG6-like isoform X1 [K23390]
118398006: large proline-rich protein BAG6 isoform X1 [K23390]
118399533: large proline-rich protein BAG6-like isoform X1 [K23390]

The pathway described above: Protein export - Oncorhynchus keta (chum salmon)
KEGG pathway oke03060
Class: Genetic Information Processing > Folding, sorting and degradation
